C5-Branched dibasic acid metabolism - Streptomyces rapamycinicus
KEGG pathway src00660
Organism: Streptomyces rapamycinicus (Prokaryotes > Bacteria > Actinomycetota > Streptomyces)
The steps and any description are KEGG's general ones. This genome's genes are matched to them by orthology.
Class: Metabolism > Carbohydrate metabolism

[Isoleucine biosynthesis, pyruvate => 2-oxobutanoate (module M00535, partly present)]
Step 1: Pyruvate => (R)-2-Methylmalate. Reaction R07399. No gene is listed for this step.
Step 2: (R)-2-Methylmalate <=> 2-Methylmaleate. (R)-2-Methylmalate <=> 2-Methylmaleate + H2O (R03896, EC 4.2.1.35). Catalysed by 3-isopropylmalate/(R)-2-methylmalate dehydratase large subunit: M271_15985; 3-isopropylmalate/(R)-2-methylmalate dehydratase small subunit: M271_15980.
Step 3: 2-Methylmaleate <=> D-erythro-3-Methylmalate. 2-Methylmaleate + H2O <=> D-erythro-3-Methylmalate (R03898, EC 4.2.1.35). Catalysed by 3-isopropylmalate/(R)-2-methylmalate dehydratase large subunit: M271_15985; 3-isopropylmalate/(R)-2-methylmalate dehydratase small subunit: M271_15980.
Step 4: D-erythro-3-Methylmalate <=> 2-Oxobutanoate. 2-Oxobutanoate + CO2 + NADH + H+ <=> D-erythro-3-Methylmalate + NAD+ (R00994, EC 1.1.1.85). Catalysed by 3-isopropylmalate dehydrogenase: M271_16110.

[Further reactions]
Pyruvate => Parapyruvate. Parapyruvate <=> 2 Pyruvate (R00008, EC 4.1.3.17). Catalysed by 4-hydroxy-4-methyl-2-oxoglutarate aldolase: M271_45990, M271_47890.
Pyruvate => (S)-2-Acetolactate. (S)-2-Acetolactate + CO2 <=> 2 Pyruvate (R00226, EC 2.2.1.6). Catalysed by acetolactate synthase I/II/III large subunit: M271_03275, M271_11680, M271_12410, M271_15630, M271_16185, M271_18580; acetolactate synthase I/III small subunit: M271_16180, M271_48585.
Itaconate <=> Itaconyl-CoA. ATP + Itaconate + CoA <=> ADP + Orthophosphate + Itaconyl-CoA (R02404, EC 6.2.1.5). Catalysed by succinyl-CoA synthetase alpha subunit: M271_12550, M271_28430; succinyl-CoA synthetase beta subunit: M271_12555, M271_28425.
Itaconyl-CoA <=> Itaconate. Succinyl-CoA + Itaconate <=> Succinate + Itaconyl-CoA (R02407, EC 2.8.3.-). Catalysed by itaconate CoA-transferase: M271_04035, M271_41095, M271_49655, M271_50580.
(3S)-Citramalyl-CoA <=> Itaconyl-CoA. (3S)-Citramalyl-CoA <=> Itaconyl-CoA + H2O (R02491, EC 4.2.1.56). Catalysed by itaconyl-CoA hydratase: M271_49660; itaconyl-CoA hydratase / mesaconyl-C4 CoA hydratase: M271_41105.
(S)-2-Methylmalate <=> (3S)-Citramalyl-CoA. Succinyl-CoA + (S)-2-Methylmalate <=> Succinate + (3S)-Citramalyl-CoA (R03154, EC 2.8.3.22). Catalysed by itaconate CoA-transferase: M271_04035, M271_41095, M271_49655, M271_50580.
